Organism: Arabidopsis thaliana
Source: MapMan bin assignment (MapMan store resource 532)

Genes assigned to this bin (1):
- AT3G07860 (Ubiquitin-like superfamily protein)

MapMan bin: RNA processing > pre-RNA splicing > U12-type-intron-specific minor spliceosome > U11/U12 small nuclear ribonucleoprotein particle (snRNP) > protein factor (U11/U12-25K)
Identifier: 16.1.2.2.2
Parent bin: RNA processing > pre-RNA splicing > U12-type-intron-specific minor spliceosome > U11/U12 small nuclear ribonucleoprotein particle (snRNP)
